# Supernumerary Tooth

Organism: Mus musculus
Source: Rat Genome Database disease ontology annotations
Evidence codes: ISO sequence orthology

An extra tooth, erupted or unerupted, resembling or unlike the other teeth in the group to which it belongs. Its presence may cause malposition of adjacent teeth or prevent their eruption.

Genes annotated directly (8):
- Actb (actin, beta): ISO from ClinVar PMID:25741868
- Chd2 (chromodomain helicase DNA binding protein 2): ISO from ClinVar PMID:28492532
- Dennd5b (DENN domain containing 5B): ISO from ClinVar PMID:25741868
- Kmt5b (lysine methyltransferase 5B): ISO from ClinVar
- Lemd2 (LEM domain containing 2): ISO from ClinVar PMID:25741868
- Ofd1 (OFD1, centriole and centriolar satellite protein): ISO from ClinVar PMID:25741868
- Runx2 (runt related transcription factor 2): ISO from ClinVar PMID:10545612
- Zbtb20 (zinc finger and BTB domain containing 20): ISO from ClinVar PMID:25741868

Identifier: DOID:9007917
Synonyms: Fourth Molar; Fourth Molars; Supernumerary Teeth
Parent terms: is a Tooth Abnormalities
